Phenylacetate degradation in Solihabitans fulvus

Class: Aromatic compound metabolism. Proteins placed by automatic annotation (unreviewed entries).

Member: phenylacetate--CoA ligase (EC 6.2.1.30). Genes: F0L68_11530 (A0A5B2XI05)
  2-phenylacetate + ATP + CoA = phenylacetyl-CoA + AMP + diphosphate [RHEA:20956]
